Phosphatidylcholine biosynthesis in Thermothielavioides terrestris NRRL 8126

Class: Phospholipid metabolism. Proteins placed by automatic annotation (unreviewed entries).

Member: phosphatidylethanolamine N-methyltransferase (EC 2.1.1.17). Genes: THITE_2115164 (G2R3G3)
  a 1,2-diacyl-sn-glycero-3-phosphoethanolamine + S-adenosyl-L-methionine = a 1,2-diacyl-sn-glycero-3-phospho-N-methylethanolamine + S-adenosyl-L-homocysteine + H(+) [RHEA:11164]
Member: phosphatidyl-N-methylethanolamine N-methyltransferase (EC 2.1.1.71). Genes: THITE_2110184 (G2QRV0)
  a 1,2-diacyl-sn-glycero-3-phospho-N-methylethanolamine + S-adenosyl-L-methionine = a 1,2-diacyl-sn-glycero-3-phospho-N,N-dimethylethanolamine + S-adenosyl-L-homocysteine + H(+) [RHEA:32735]
  a 1,2-diacyl-sn-glycero-3-phospho-N,N-dimethylethanolamine + S-adenosyl-L-methionine = a 1,2-diacyl-sn-glycero-3-phosphocholine + S-adenosyl-L-homocysteine + H(+) [RHEA:32739]
